IL18R1
Organism: Equus caballus

Ligands in cell-cell communication lists:
- IL18 (Interleukin-18): listed by ConnectomeDB2025; inferred from the human pair; PMID 15760905, 25500532, 9325300
- IL37: listed by ConnectomeDB2025; inferred from the human pair; PMID 25729923